Adenosylcobalamin biosynthesis in Streptomyces triticagri

Class: Cofactor biosynthesis. Proteins placed by automatic annotation (unreviewed entries).

Sub-pathway: cob(II)yrinate a,c-diamide from precorrin-2 (aerobic route)
Step 9 of 10: hydrogenobyrinic acid a,c-diamide synthase (glutamine-hydrolyzing) (EC 6.3.5.9). Genes: cobB (DY218_01500, A0A372MD72)
  hydrogenobyrinate + 2 L-glutamine + 2 ATP + 2 H2O = hydrogenobyrinate a,c-diamide + 2 L-glutamate + 2 ADP + 2 phosphate + 2 H(+) [RHEA:12544]

Sub-pathway: adenosylcobalamin from cob(II)yrinate a,c-diamide
Step 2 of 7: corrinoid adenosyltransferase (EC 2.5.1.17). Genes: DY218_29680 (A0A372LXQ4)
  2 cob(II)alamin + reduced [electron-transfer flavoprotein] + 2 ATP = 2 adenosylcob(III)alamin + 2 triphosphate + oxidized [electron-transfer flavoprotein] + 3 H(+) [RHEA:28671]
  2 cob(II)yrinate a,c diamide + reduced [electron-transfer flavoprotein] + 2 ATP = 2 adenosylcob(III)yrinate a,c-diamide + 2 triphosphate + oxidized [electron-transfer flavoprotein] + 3 H(+) [RHEA:11528]
Step 5 of 7: adenosylcobinamide-phosphate guanylyltransferase (EC 2.7.7.62); adenosylcobinamide kinase (EC 2.7.1.156). Genes: DY218_29100 (A0A372LX12)
  adenosylcob(III)inamide phosphate + GTP + H(+) = adenosylcob(III)inamide-GDP + diphosphate [RHEA:22712]
  adenosylcob(III)inamide + GTP = adenosylcob(III)inamide phosphate + GDP + H(+) [RHEA:15765]
  adenosylcob(III)inamide + ATP = adenosylcob(III)inamide phosphate + ADP + H(+) [RHEA:15769]
Step 7 of 7: adenosylcobinamide-GDP ribazoletransferase (EC 2.7.8.26). Genes: cobS (DY218_29080, A0A372LYQ6)
  alpha-ribazole + adenosylcob(III)inamide-GDP = adenosylcob(III)alamin + GMP + H(+) [RHEA:16049]
  alpha-ribazole 5'-phosphate + adenosylcob(III)inamide-GDP = adenosylcob(III)alamin 5'-phosphate + GMP + H(+) [RHEA:23560]

Not placed at a step:
Other members. Genes: cbiM (DY218_32600, A0A372LUZ2), cbiN (DY218_32605, A0A372LVB5), cbiE (DY218_04805, A0A372MA46), DY218_04815 (A0A372MA80), cobM (DY218_04810, A0A372MBD4), cobQ (DY218_01515, A0A372MBZ1), DY218_04820 (A0A372MC10), cobD (DY218_01520, A0A372MC30), DY218_04825 (A0A372MC34), cbiE (DY218_00525, A0A372MDV4)
